One subsystem of EMBL GEMs Jiangella muralis DSM 45357, a genome-scale metabolic model of Jiangella muralis DSM 45357: 3 reactions and 5 genes.
The model file names no subsystems; reactions are grouped by the subsystem or pathway that their identifiers have in BiGG, VMH, KEGG or MetaCyc, so a group may be only a fragment of its pathway.

1. Alcohol dehydrogenase  glycerol  NADP, EC 1.1.1.72
   D-Glyceraldehyde + H+ + NADPH -> Glycerol + NADP+  (cytosol)
   Genes: WP_053202636.1 or WP_053204535.1

2. Dihydroxyacetone kinase, EC 2.7.1.29
   ATP + Dihydroxyacetone -> ADP + Dihydroxyacetone phosphate + H+  (cytosol)
   Genes: WP_053202512.1 or WP_083459198.1

3. D-Glyceraldehyde dehydrogenase, EC 1.2.1.3
   D-Glyceraldehyde + H2O + NAD+ -> (R)-Glycerate + 2 H+ + NADH  (cytosol)
   Genes: WP_053207003.1

Genes: WP_053202636.1, WP_053204535.1, WP_053202512.1, WP_083459198.1, WP_053207003.1

Subsystem: Glycerolipid metabolism